A KEGG organism pathway
Organism: Streptomyces auratus (Prokaryotes > Bacteria > Actinomycetota > Streptomyces)
Projected from a reference pathway through KEGG orthologs, so not all of it need apply to this organism.

## Reaction sequence 1
(1) L-Aspartate => 4-Phospho-L-aspartate. ATP + L-Aspartate <=> ADP + 4-Phospho-L-aspartate (R00480, EC 2.7.2.4). Catalysed by aspartate kinase: SU9_018410.
(2) 4-Phospho-L-aspartate => L-Aspartate 4-semialdehyde. L-Aspartate 4-semialdehyde + Orthophosphate + NADP+ <=> 4-Phospho-L-aspartate + NADPH + H+ (R02291, EC 1.2.1.11). Catalysed by aspartate-semialdehyde dehydrogenase: SU9_011050, SU9_018415.
(3) L-Aspartate 4-semialdehyde <=> L-Homoserine. L-Homoserine + NAD+ <=> L-Aspartate 4-semialdehyde + NADH + H+ (R01773, EC 1.1.1.3). Catalysed by homoserine dehydrogenase: SU9_023930. Alternatively: L-Homoserine + NADP+ <=> L-Aspartate 4-semialdehyde + NADPH + H+ (R01775, EC 1.1.1.3). Catalysed by homoserine dehydrogenase: SU9_023930.
(4) L-Homoserine => O-Phospho-L-homoserine. ATP + L-Homoserine <=> ADP + O-Phospho-L-homoserine (R01771, EC 2.7.1.39). Catalysed by homoserine kinase: SU9_023940.
(5) O-Phospho-L-homoserine => L-Threonine. O-Phospho-L-homoserine + H2O <=> L-Threonine + Orthophosphate (R01466, EC 4.2.3.1). Catalysed by threonine synthase: SU9_020120, SU9_023935.

## Reaction sequence 2
(1) L-Aspartate => 4-Phospho-L-aspartate. Reaction R00480 (SU9_018410), as in step 1 of reaction sequence 1.
(2) 4-Phospho-L-aspartate => L-Aspartate 4-semialdehyde. Reaction R02291 (SU9_011050, SU9_018415), as in step 2 of reaction sequence 1.
(3) L-Aspartate 4-semialdehyde => L-2,4-Diaminobutanoate. L-Glutamate + L-Aspartate 4-semialdehyde <=> 2-Oxoglutarate + L-2,4-Diaminobutanoate (R06977, EC 2.6.1.76). Catalysed by diaminobutyrate-2-oxoglutarate transaminase: ectB (SU9_007365), SU9_026050.
(4) L-2,4-Diaminobutanoate => N(gamma)-Acetyldiaminobutyrate. L-2,4-Diaminobutanoate + Acetyl-CoA <=> N(gamma)-Acetyldiaminobutyrate + CoA (R06978, EC 2.3.1.178). Catalysed by L-2,4-diaminobutyric acid acetyltransferase: ectA (SU9_007360).
(5) N(gamma)-Acetyldiaminobutyrate => Ectoine. N(gamma)-Acetyldiaminobutyrate <=> H2O + Ectoine (R06979, EC 4.2.1.108). Catalysed by L-ectoine synthase: SU9_007370.

## Reaction sequence 3
(1) Choline => Betaine aldehyde. Choline + Oxygen <=> Betaine aldehyde + Hydrogen peroxide (R01022, EC 1.1.3.17). Catalysed by choline oxidase: SU9_029035.
(2) Betaine aldehyde => Betaine. Betaine aldehyde + NAD+ + H2O <=> Betaine + NADH + 2 H+ (R02565, EC 1.2.1.8). Catalysed by betaine-aldehyde dehydrogenase: SU9_020890, SU9_025460, SU9_025480, SU9_029045. Alternatively: Betaine aldehyde + NADP+ + H2O <=> Betaine + NADPH + 2 H+ (R02566, EC 1.2.1.8). Catalysed by betaine-aldehyde dehydrogenase: SU9_020890, SU9_025460, SU9_025480, SU9_029045. Alternatively: Betaine aldehyde + Oxygen + H2O <=> Betaine + Hydrogen peroxide (R08211, EC 1.1.3.17). Catalysed by choline oxidase: SU9_029035.

## Reaction sequence 4
(1) 3-Phospho-D-glycerate <=> 3-Phosphonooxypyruvate. 3-Phospho-D-glycerate + NAD+ <=> 3-Phosphonooxypyruvate + NADH + H+ (R01513, EC 1.1.1.95). Catalysed by D-3-phosphoglycerate dehydrogenase / 2-oxoglutarate reductase: SU9_024825.
(2) 3-Phosphonooxypyruvate <=> O-Phospho-L-serine. O-Phospho-L-serine + 2-Oxoglutarate <=> 3-Phosphonooxypyruvate + L-Glutamate (R04173, EC 2.6.1.52). Catalysed by phosphoserine aminotransferase: serC (SU9_020390).
(3) O-Phospho-L-serine => L-Serine. O-Phospho-L-serine + H2O <=> L-Serine + Orthophosphate (R00582, EC 3.1.3.3). Catalysed by phosphoserine phosphatase: serB (SU9_007005), SU9_017435.

## Reaction sequence 5
(1) Glycine + Lipoylprotein <=> [Protein]-S8-aminomethyldihydrolipoyllysine + CO2 (R03425, EC 1.4.4.2). Catalysed by glycine cleavage system P protein (glycine dehydrogenase): gcvP (SU9_003520).
(2) [Protein]-S8-aminomethyldihydrolipoyllysine + Tetrahydrofolate <=> Dihydrolipoylprotein + 5,10-Methylenetetrahydrofolate + Ammonia (R04125, EC 2.1.2.10). Catalysed by glycine cleavage system T protein (aminomethyltransferase): gcvT (SU9_024525).
(3) Dihydrolipoylprotein => Lipoylprotein. Dihydrolipoylprotein + NAD+ <=> Lipoylprotein + NADH + H+ (R03815, EC 1.8.1.4). Catalysed by dihydrolipoyl dehydrogenase: lpdA (SU9_008780).
(4) From the substrate of step 2: Glycine + Tetrahydrofolate => Ammonia + 5,10-Methylenetetrahydrofolate. Glycine + Tetrahydrofolate + NAD+ <=> 5,10-Methylenetetrahydrofolate + Ammonia + CO2 + NADH + H+ (R01221, EC 1.4.1.27). Catalysed by glycine cleavage system P protein (glycine dehydrogenase): gcvP; dihydrolipoyl dehydrogenase: lpdA; glycine cleavage system T protein (aminomethyltransferase): gcvT; glycine cleavage system H protein: gcvH (SU9_024520).

## Reaction sequence 6
(1) L-Serine + L-Homocysteine => L-Cystathionine. L-Serine + L-Homocysteine <=> L-Cystathionine + H2O (R01290, EC 4.2.1.22). Catalysed by cystathionine beta-synthase: SU9_013255.
(2) L-Cystathionine <=> L-Cysteine. L-Cystathionine + H2O <=> L-Cysteine + Ammonia + 2-Oxobutanoate (R01001, EC 4.4.1.1). Catalysed by cystathionine gamma-lyase: SU9_017460.

## Reaction sequence 7 (genes listed for only part of it)
(1) Betaine => N,N-Dimethylglycine. Reaction R13016. No gene is listed for this step.
(2) N,N-Dimethylglycine => Sarcosine. N,N-Dimethylglycine + Tetrahydrofolate + Oxygen <=> Sarcosine + 5,10-Methylenetetrahydrofolate + Hydrogen peroxide (R01564, EC 1.5.3.10). Catalysed by dimethylglycine oxidase: SU9_002685.
(3) Sarcosine => Glycine. Sarcosine + H2O + Oxygen <=> Glycine + Formaldehyde + Hydrogen peroxide (R00610, EC 1.5.3.1). Catalysed by sarcosine oxidase, subunit alpha: SU9_033325; sarcosine oxidase, subunit beta: SU9_033335; sarcosine oxidase, subunit delta: SU9_033330; sarcosine oxidase, subunit gamma: SU9_033320. Alternatively: Sarcosine + Tetrahydrofolate + Oxygen <=> Glycine + 5,10-Methylenetetrahydrofolate + Hydrogen peroxide (R12967, EC 1.5.3.24). Catalysed by sarcosine oxidase, subunit alpha: SU9_033325; sarcosine oxidase, subunit beta: SU9_033335; sarcosine oxidase, subunit delta: SU9_033330; sarcosine oxidase, subunit gamma: SU9_033320.
(4) Glycine <=> L-Serine. 5,10-Methylenetetrahydrofolate + Glycine + H2O <=> Tetrahydrofolate + L-Serine (R00945, EC 2.1.2.1). Catalysed by glycine hydroxymethyltransferase: SU9_021045, SU9_023980, SU9_024515, SU9_033340.
(5) L-Serine => Pyruvate. L-Serine <=> Pyruvate + Ammonia (R00220, EC 4.3.1.17, 4.3.1.19). Catalysed by L-serine dehydratase: SU9_024510; threonine dehydratase: SU9_022060.

## Further reactions
  L-2,4-Diaminobutanoate => 1,3-Diaminopropane. L-2,4-Diaminobutanoate <=> 1,3-Diaminopropane + CO2 (R07650, EC 4.1.1.86). Catalysed by L-2,4-diaminobutyrate decarboxylase: SU9_007905.
  Ectoine => 5-Hydroxyectoine. Ectoine + 2-Oxoglutarate + Oxygen <=> 5-Hydroxyectoine + Succinate + CO2 (R08050, EC 1.14.11.55). Catalysed by ectoine hydroxylase: thpD (SU9_007375).
  L-Threonine <=> Glycine. L-Threonine <=> Glycine + Acetaldehyde (R00751, EC 4.1.2.48). Catalysed by threonine aldolase: SU9_004615.
  Glycine => Glyoxylate. Glycine + H2O + Oxygen <=> Glyoxylate + Ammonia + Hydrogen peroxide (R00366, EC 1.4.3.3). Catalysed by D-amino-acid oxidase: SU9_029305.
  Glycine <=> L-2-Amino-3-oxobutanoic acid. Acetyl-CoA + Glycine <=> CoA + L-2-Amino-3-oxobutanoic acid (R00371, EC 2.3.1.29). Catalysed by glycine C-acetyltransferase: SU9_002940.
  Aminoacetone => Methylglyoxal. Aminoacetone + H2O + Oxygen <=> Methylglyoxal + Ammonia + Hydrogen peroxide (R02529, EC 1.4.3.21, 1.4.3.4). Catalysed by monoamine oxidase: SU9_005655; primary-amine oxidase: SU9_027415.
  Glycine <=> L-Allothreonine. L-Allothreonine <=> Glycine + Acetaldehyde (R06171, EC 4.1.2.48). Catalysed by threonine aldolase: SU9_004615.
  L-Threonine => 2-Oxobutanoate. L-Threonine <=> 2-Oxobutanoate + Ammonia (R00996, EC 4.3.1.19). Catalysed by threonine dehydratase: SU9_022060.
  L-Threonine => L-2-Amino-3-oxobutanoic acid. L-Threonine + NAD+ <=> L-2-Amino-3-oxobutanoic acid + NADH + H+ (R01465, EC 1.1.1.103). Catalysed by threonine 3-dehydrogenase: tdh (SU9_002945).
  L-Serine <=> D-Serine (R00589, EC 5.1.1.10). Catalysed by amino-acid racemase: SU9_001280.
  L-Serine => L-Cysteine. L-Serine + Hydrogen sulfide <=> L-Cysteine + H2O (R00891, EC 4.2.1.22). Catalysed by cystathionine beta-synthase: SU9_013255.
  L-Serine => Phosphatidylserine. CDP-diacylglycerol + L-Serine <=> CMP + Phosphatidylserine (R01800, EC 2.7.8.8). Catalysed by CDP-diacylglycerol---serine O-phosphatidyltransferase: pssA (SU9_028695).
  L-Serine => L-Tryptophan. L-Serine + Indoleglycerol phosphate <=> L-Tryptophan + D-Glyceraldehyde 3-phosphate + H2O (R02722, EC 4.2.1.20). Catalysed by tryptophan synthase alpha chain: SU9_008030; tryptophan synthase beta chain: trpB (SU9_008035).
  D-Glycerate => 2-Phospho-D-glycerate. D-Glycerate + ATP <=> 2-Phospho-D-glycerate + ADP (R08572, EC 2.7.1.165). Catalysed by glycerate 2-kinase: SU9_028690.
  2-Phospho-D-glycerate <=> 3-Phospho-D-glycerate (R01518, EC 5.4.2.11). Catalysed by 2,3-bisphosphoglycerate-dependent phosphoglycerate mutase: SU9_019935.

This pathway is Glycine, serine and threonine metabolism - Streptomyces auratus.
KEGG pathway sauh00260
Class: Metabolism > Amino acid metabolism

## Modules complete in this genome
  Serine biosynthesis, glycerate-3P => serine (M00020)
  Ectoine biosynthesis, aspartate => ectoine (M00033)
  Cysteine biosynthesis, homocysteine + serine => cysteine (M00338)
  Threonine biosynthesis, aspartate => homoserine => threonine (M00018)
  Betaine biosynthesis, choline => betaine (M00555)
  Glycine cleavage system (M00621)
